EMBL GEMs Methylobacterium nodulans ORS 2060: Membrane Lipid Metabolism
Organism: Methylobacterium nodulans ORS 2060
54 reactions and 42 genes.
The model file names no subsystems; reactions are grouped by the subsystem or pathway that their identifiers have in BiGG, VMH, KEGG or MetaCyc, so a group may be only a fragment of its pathway.

1. Acyl-CoA dehydrogenase (butanoyl-CoA) (ACOAD1f), EC 1.3.99.3
   Butanoyl-CoA + FAD <=> Crotonoyl-CoA + FADH2  (cytosol)
   Genes: WP_015927396.1 or WP_015927904.1 or WP_015929467.1 or WP_015930200.1 or WP_015931695.1 or WP_015931891.1 or WP_015931892.1 or WP_015933115.1

2. 3-hydroxyacyl-CoA dehydratase (3-hydroxybutanoyl-CoA) (ECOAH1), EC 4.2.1.55
   (S)-3-Hydroxybutanoyl-CoA <=> Crotonoyl-CoA + H2O  (cytosol)
   Genes: WP_015926912.1 or WP_015927540.1 or WP_015929399.1 or WP_015929886.1 or WP_015931893.1 or WP_015932809.1 or WP_083786297.1

3. Acyl-CoA dehydrogenase (hexanoyl-CoA) (ACOAD2f), EC 1.3.99.3
   FAD + Hexanoyl-CoA (n-C6:0CoA) <=> FADH2 + Trans-Hex-2-enoyl-CoA  (cytosol)
   Genes: WP_015927396.1 or WP_015927904.1 or WP_015929467.1 or WP_015930200.1 or WP_015931695.1 or WP_015931891.1 or WP_015931892.1 or WP_015933115.1

4. 3-hydroxyacyl-CoA dehydratase (3-hydroxyhexanoyl-CoA) (ECOAH2), EC 4.2.1.74
   (S)-3-Hydroxyhexanoyl-CoA <=> H2O + Trans-Hex-2-enoyl-CoA  (cytosol)
   Genes: WP_015926912.1 or WP_015927540.1 or WP_015929399.1 or WP_015929886.1 or WP_015932809.1 or WP_083786297.1

5. Acyl-CoA dehydrogenase (octanoyl-CoA) (ACOAD3f), EC 1.3.99.3
   FAD + Octanoyl-CoA (n-C8:0CoA) <=> FADH2 + Trans-Oct-2-enoyl-CoA  (cytosol)
   Genes: WP_015927396.1 or WP_015927904.1 or WP_015929467.1 or WP_015931695.1 or WP_015931891.1 or WP_015931892.1 or WP_015933115.1

6. 3-hydroxyacyl-CoA dehydratase (3-hydroxyoctanoyl-CoA) (ECOAH3), EC 4.2.1.74
   (S)-3-Hydroxyoctanoyl-CoA <=> H2O + Trans-Oct-2-enoyl-CoA  (cytosol)
   Genes: WP_015926912.1 or WP_015927540.1 or WP_015929399.1 or WP_015929886.1 or WP_015932809.1 or WP_083786297.1

7. Acyl-CoA dehydrogenase (dodecanoyl-CoA) (ACOAD5f), EC 1.3.99.3
   Dodecanoyl-CoA (n-C12:0CoA) + FAD => Trans-Dodec-2-enoyl-CoA + FADH2  (cytosol)
   Genes: WP_015927396.1 or WP_015927904.1 or WP_015929467.1 or WP_015931695.1 or WP_015931891.1 or WP_015931892.1 or WP_015933115.1

8. 3-hydroxyacyl-CoA dehydratase (3-hydroxydodecanoyl-CoA) (ECOAH5), EC 4.2.1.74
   (S)-3-Hydroxydodecanoyl-CoA <=> Trans-Dodec-2-enoyl-CoA + H2O  (cytosol)
   Genes: WP_015926912.1 or WP_015927540.1 or WP_015929399.1 or WP_015929886.1 or WP_015932809.1

9. Acyl-CoA dehydrogenase (tetradecanoyl-CoA) (ACOAD6f), EC 1.3.99.3
   FAD + Tetradecanoyl-CoA (n-C14:0CoA) <=> FADH2 + Trans-Tetradec-2-enoyl-CoA  (cytosol)
   Genes: WP_015927396.1 or WP_015927904.1 or WP_015929467.1 or WP_015931695.1 or WP_015931891.1 or WP_015931892.1 or WP_015933115.1

10. 3-cis-2-trans-enoyl-CoA isomerase (CTECOAI6), EC 5.3.3.8
   Tetradecenoyl-CoA (n-C14:1CoA) <=> Trans-Tetradec-2-enoyl-CoA  (cytosol)
   Genes: WP_015927540.1 or WP_015929399.1 or WP_015929886.1 or WP_015932809.1 or WP_043749423.1

11. 3-hydroxyacyl-CoA dehydratase (3-hydroxytetradecanoyl-CoA) (ECOAH6), EC 4.2.1.74
   (S)-3-Hydroxytetradecanoyl-CoA <=> H2O + Trans-Tetradec-2-enoyl-CoA  (cytosol)
   Genes: WP_015926912.1 or WP_015927540.1 or WP_015929399.1 or WP_015929886.1 or WP_015932809.1 or WP_083786297.1

12. Acyl-CoA dehydrogenase (octadecanoyl-CoA) (ACOAD8f)
   FAD + Stearoyl-CoA (n-C18:0CoA) <=> FADH2 + Trans-Octadec-2-enoyl-CoA  (cytosol)
   Genes: WP_015927396.1 or WP_015927904.1 or WP_015929467.1 or WP_015931695.1 or WP_015931891.1 or WP_015931892.1 or WP_015933115.1

13. 3-cis-2-trans-enoyl-CoA isomerase (CTECOAI8), EC 5.3.3.8
   Octadecenoyl-CoA (n-C18:1CoA) <=> Trans-Octadec-2-enoyl-CoA  (cytosol)
   Genes: WP_015927540.1 or WP_015929399.1 or WP_015929886.1 or WP_015932809.1 or WP_043749423.1

14. 3-hydroxyacyl-CoA dehydratase (3-hydroxyoctadecanoyl-CoA) (ECOAH8), EC 4.2.1.134
   (S)-3-Hydroxyoctadecanoyl-CoA <=> H2O + Trans-Octadec-2-enoyl-CoA  (cytosol)
   Genes: WP_015927540.1 or WP_015929399.1 or WP_015929886.1 or WP_015932809.1

15. 3-cis-2-trans-enoyl-CoA isomerase (CTECOAI7), EC 5.3.3.8
   Hexadecenoyl-CoA (n-C16:1CoA) <=> Trans-Hexadec-2-enoyl-CoA  (cytosol)
   Genes: WP_015927540.1 or WP_015929399.1 or WP_015929886.1 or WP_015932809.1 or WP_043749423.1

16. Acyl-CoA dehydrogenase (hexadecanoyl-CoA) (ACOAD7f), EC 1.3.99.3
   FAD + Palmitoyl-CoA (n-C16:0CoA) <=> FADH2 + Trans-Hexadec-2-enoyl-CoA  (cytosol)
   Genes: WP_015927396.1 or WP_015927904.1 or WP_015929467.1 or WP_015931695.1 or WP_015931891.1 or WP_015931892.1 or WP_015933115.1

17. 3-hydroxyacyl-CoA dehydratase (3-hydroxyhexadecanoyl-CoA) (ECOAH7), EC 4.2.1.74
   (S)-3-Hydroxyhexadecanoyl-CoA <=> H2O + Trans-Hexadec-2-enoyl-CoA  (cytosol)
   Genes: WP_015926912.1 or WP_015927540.1 or WP_015929399.1 or WP_015929886.1 or WP_015932809.1 or WP_083786297.1

18. Acetyl-CoA C-acetyltransferase (ACACT1r), EC 2.3.1.9
   2 Acetyl-CoA <=> Acetoacetyl-CoA + CoA  (cytosol)
   Genes: WP_015929689.1 or WP_015929945.1 or WP_015931278.1 or WP_015931697.1 or WP_015931894.1 or WP_043749977.1

19. 3-hydroxyacyl-CoA dehydrogenase (acetoacetyl-CoA) (HACD1), EC 1.1.1.35
   Acetoacetyl-CoA + H+ + NADH <=> (S)-3-Hydroxybutanoyl-CoA + NAD+  (cytosol)
   Genes: WP_015927215.1 or WP_015931717.1 or WP_015932810.1

20. 3-hydroxyacyl-CoA dehydrogenase (acetoacetyl-CoA) (HACD1i), EC 1.1.1.35
   (S)-3-Hydroxybutanoyl-CoA + NAD+ => Acetoacetyl-CoA + H+ + NADH  (cytosol)
   Genes: WP_015928039.1 or WP_015931893.1 or WP_043749423.1

21. 3-ketoacyl-CoA thiolase (KAT1), EC 2.3.1.9
   Acetoacetyl-CoA + CoA => 2 Acetyl-CoA  (cytosol)
   Genes: WP_015930518.1

22. Acetyl-CoA C-acyltransferase (butanoyl-CoA) (r) (ACACT2r), EC 2.3.1.9
   Acetyl-CoA + Butanoyl-CoA <=> 3-Oxohexanoyl-CoA + CoA  (cytosol)
   Genes: WP_015931697.1 or WP_043749977.1

23. 3-hydroxyacyl-CoA dehydrogenase (3-oxohexanoyl-CoA) (HACD2), EC 1.1.1.35
   3-Oxohexanoyl-CoA + H+ + NADH <=> (S)-3-Hydroxyhexanoyl-CoA + NAD+  (cytosol)
   Genes: WP_015927215.1 or WP_015931717.1 or WP_015932810.1

24. 3-hydroxyacyl-CoA dehydrogenase (3-oxohexanoyl-CoA) (HACD2i), EC 1.1.1.35
   (S)-3-Hydroxyhexanoyl-CoA + NAD+ => 3-Oxohexanoyl-CoA + H+ + NADH  (cytosol)
   Genes: WP_015928039.1 or WP_043749423.1

25. Acetyl-CoA C-acyltransferase (hexanoyl-CoA) (r) (ACACT3r), EC 2.3.1.9
   Acetyl-CoA + Hexanoyl-CoA (n-C6:0CoA) <=> 3-Oxooctanoyl-CoA + CoA  (cytosol)
   Genes: WP_015931697.1

26. 3-hydroxyacyl-CoA dehydrogenase (3-oxooctanoyl-CoA) (HACD3), EC 1.1.1.35
   3-Oxooctanoyl-CoA + H+ + NADH <=> (S)-3-Hydroxyoctanoyl-CoA + NAD+  (cytosol)
   Genes: WP_015927215.1 or WP_015931717.1 or WP_015932810.1

27. 3-hydroxyacyl-CoA dehydrogenase (3-oxooctanoyl-CoA) (HACD3i), EC 1.1.1.35
   (S)-3-Hydroxyoctanoyl-CoA + NAD+ => 3-Oxooctanoyl-CoA + H+ + NADH  (cytosol)
   Genes: WP_015928039.1 or WP_043749423.1

28. Acetyl-CoA C-acyltransferase (octanoyl-CoA) (r) (ACACT4r), EC 2.3.1.9
   Acetyl-CoA + Octanoyl-CoA (n-C8:0CoA) <=> 3-Oxodecanoyl-CoA + CoA  (cytosol)
   Genes: WP_015931697.1

29. 3-hydroxyacyl-CoA dehydrogenase (3-oxodecanoyl-CoA) (HACD4), EC 1.1.1.35
   3-Oxodecanoyl-CoA + H+ + NADH <=> (S)-3-Hydroxydecanoyl-CoA + NAD+  (cytosol)
   Genes: WP_015927215.1 or WP_015931717.1 or WP_015932810.1

30. 3-hydroxyacyl-CoA dehydratase (3-hydroxydecanoyl-CoA) (ECOAH4), EC 4.2.1.74
   (S)-3-Hydroxydecanoyl-CoA <=> Trans-Dec-2-enoyl-CoA + H2O  (cytosol)
   Genes: WP_015926912.1 or WP_015927540.1 or WP_015929399.1 or WP_015929886.1 or WP_015932809.1 or WP_083786297.1

31. Acyl-CoA dehydrogenase (decanoyl-CoA) (ACOAD4f), EC 1.3.99.3
   Decanoyl-CoA (n-C10:0CoA) + FAD <=> Trans-Dec-2-enoyl-CoA + FADH2  (cytosol)
   Genes: WP_015927396.1 or WP_015927904.1 or WP_015929467.1 or WP_015931695.1 or WP_015931891.1 or WP_015931892.1 or WP_015933115.1

32. 3-hydroxyacyl-CoA dehydrogenase (3-oxodecanoyl-CoA) (HACD4i), EC 1.1.1.35
   (S)-3-Hydroxydecanoyl-CoA + NAD+ => 3-Oxodecanoyl-CoA + H+ + NADH  (cytosol)
   Genes: WP_015928039.1 or WP_043749423.1

33. Acetyl-CoA C-acyltransferase (dodecanoyl-CoA) (r) (ACACT6r), EC 2.3.1.9
   Acetyl-CoA + Dodecanoyl-CoA (n-C12:0CoA) <=> 3-Oxotetradecanoyl-CoA + CoA  (cytosol)
   Genes: WP_015931697.1

34. 3-hydroxyacyl-CoA dehydrogenase (3-oxotetradecanoyl-CoA) (HACD6), EC 1.1.1.35
   3-Oxotetradecanoyl-CoA + H+ + NADH <=> (S)-3-Hydroxytetradecanoyl-CoA + NAD+  (cytosol)
   Genes: WP_015927215.1 or WP_015931717.1 or WP_015932810.1

35. 3-hydroxyacyl-CoA dehydrogenase (3-oxotetradecanoyl-CoA) (HACD6i), EC 1.1.1.35
   (S)-3-Hydroxytetradecanoyl-CoA + NAD+ => 3-Oxotetradecanoyl-CoA + H+ + NADH  (cytosol)
   Genes: WP_015928039.1 or WP_043749423.1

36. Acetyl-CoA C-acyltransferase (tetradecanoyl-CoA) (r) (ACACT7r), EC 2.3.1.9
   Acetyl-CoA + Tetradecanoyl-CoA (n-C14:0CoA) <=> 3-Oxohexadecanoyl-CoA + CoA  (cytosol)
   Genes: WP_015931697.1

37. 3-hydroxyacyl-CoA dehydrogenase (3-oxohexadecanoyl-CoA) (HACD7), EC 1.1.1.35
   3-Oxohexadecanoyl-CoA + H+ + NADH <=> (S)-3-Hydroxyhexadecanoyl-CoA + NAD+  (cytosol)
   Genes: WP_015927215.1 or WP_015931717.1 or WP_015932810.1

38. 3-hydroxyacyl-CoA dehydrogenase (3-oxohexadecanoyl-CoA) (HACD7i), EC 1.1.1.35
   (S)-3-Hydroxyhexadecanoyl-CoA + NAD+ => 3-Oxohexadecanoyl-CoA + H+ + NADH  (cytosol)
   Genes: WP_015928039.1 or WP_043749423.1

39. Acetyl-CoA acyltransferase (hexadecanoyl-CoA), (r) (ACACT8r)
   3-Oxooctadecanoyl-CoA + CoA <=> Acetyl-CoA + Palmitoyl-CoA (n-C16:0CoA)  (cytosol)
   Genes: WP_015931697.1

40. Acetyl-CoA carboxylase (ACCOAC), EC 6.4.1.2
   Acetyl-CoA + ATP + Bicarbonate => ADP + H+ + Malonyl-CoA + Phosphate  (cytosol)
   Genes: WP_015928306.1 and WP_015931099.1 and WP_015932460.1 and WP_015932461.1

41. Malonyl-CoA-ACP transacylase (MCOATA), EC 2.3.1.86
   Acyl carrier protein + Malonyl-CoA <=> CoA + Malonyl-[acyl-carrier protein]  (cytosol)
   Genes: WP_015929414.1 or (WP_012333004.1 and WP_015929414.1) or (WP_012333004.1 and WP_015929757.1) or (WP_015928318.1 and WP_015929757.1)

42. Fatty acid biosynthesis (n-C12:0) (C120SN)
   Acetoacetyl-ACP + 14 H+ + 4 Malonyl-[acyl-carrier protein] + 10 NADPH => 4 Acyl carrier protein + 4 CO2 + Dodecanoyl-ACP (n-C12:0ACP) + 5 H2O + 10 NADP+  (cytosol)
   Genes: (WP_015927135.1 and WP_015927136.1 and WP_015927137.1 and WP_015929413.1) or (WP_015927135.1 and WP_015927137.1 and WP_015929412.1 and WP_015929413.1)

43. Acetyl-CoA ACP transacylase (ACOATA), EC 2.3.1.86
   Acyl carrier protein + Acetyl-CoA <=> Acetyl-ACP + CoA  (cytosol)
   Genes: WP_015927136.1 or WP_015929412.1 or WP_015933378.1 or (WP_012333004.1 and WP_015933378.1)

44. Beta-ketoacyl-ACP synthase (KAS14), EC 2.3.1.86
   Acetyl-ACP + H+ + Malonyl-[acyl-carrier protein] => Acyl carrier protein + Acetoacetyl-ACP + CO2  (cytosol)
   Genes: WP_015927136.1 or WP_015929412.1 or WP_015933378.1 or WP_015934168.1

45. Fatty acid biosynthesis (n-C14:0) (C140SN)
   Acetoacetyl-ACP + 17 H+ + 5 Malonyl-[acyl-carrier protein] + 12 NADPH => 5 Acyl carrier protein + 5 CO2 + 6 H2O + Myristoyl-ACP (n-C14:0ACP) + 12 NADP+  (cytosol)
   Genes: (WP_015927135.1 and WP_015927136.1 and WP_015927137.1 and WP_015929413.1) or (WP_015927135.1 and WP_015927137.1 and WP_015929412.1 and WP_015929413.1)

46. Fatty acid biosynthesis (n-C16:0) (C160SN)
   Acetoacetyl-ACP + 20 H+ + 6 Malonyl-[acyl-carrier protein] + 14 NADPH => 6 Acyl carrier protein + 6 CO2 + 7 H2O + 14 NADP+ + Palmitoyl-ACP (n-C16:0ACP)  (cytosol)
   Genes: (WP_015927135.1 and WP_015927136.1 and WP_015927137.1 and WP_015929413.1) or (WP_015927135.1 and WP_015927137.1 and WP_015929412.1 and WP_015929413.1)

47. 3-hydroxy-myristoyl-ACP synthesis (KAS16)
   Dodecanoyl-ACP (n-C12:0ACP) + 2 H+ + Malonyl-[acyl-carrier protein] + NADPH => (R)-3-Hydroxytetradecanoyl-[acyl-carrier protein] + Acyl carrier protein + CO2 + NADP+  (cytosol)
   Genes: (WP_015927136.1 and WP_015929413.1) or (WP_015929412.1 and WP_015929413.1)

48. Beta-ketoacyl-ACP synthase (2) (KAS15), EC 2.3.1.180
   Acetyl-CoA + H+ + Malonyl-[acyl-carrier protein] => Acetoacetyl-ACP + CO2 + CoA  (cytosol)
   Genes: WP_015929412.1 or WP_015933378.1

49. Malonyl-ACP decarboxylase (MACPD), EC 4.1.1.87
   H+ + Malonyl-[acyl-carrier protein] => Acetyl-ACP + CO2  (cytosol)
   Genes: WP_015927136.1 or WP_015929412.1 or WP_015933378.1 or WP_015934168.1

50. Acetyl-CoA C-acyltransferase (decanoyl-CoA) (r) (ACACT5r), EC 2.3.1.9
   3-Oxododecanoyl-CoA + CoA => Acetyl-CoA + Decanoyl-CoA (n-C10:0CoA)  (cytosol)
   Genes: WP_015931697.1

51. 3-hydroxyacyl-CoA dehydrogenase (3-oxododecanoyl-CoA) (HACD5), EC 1.1.1.35
   3-Oxododecanoyl-CoA + H+ + NADH <=> (S)-3-Hydroxydodecanoyl-CoA + NAD+  (cytosol)
   Genes: WP_015927215.1 or WP_015931717.1 or WP_015932810.1

52. 3-hydroxyacyl-CoA dehydrogenase (3-oxododecanoyl-CoA) (HACD5i), EC 1.1.1.35
   (S)-3-Hydroxydodecanoyl-CoA + NAD+ => 3-Oxododecanoyl-CoA + H+ + NADH  (cytosol)
   Genes: WP_015928039.1 or WP_043749423.1

53. 3-hydroxyacyl-CoA dehydrogenase (3-oxooctadecanoyl-CoA), peroxisomal (HACD8), EC 1.1.1.35
   3-Oxooctadecanoyl-CoA + H+ + NADH <=> (S)-3-Hydroxyoctadecanoyl-CoA + NAD+  (cytosol)
   Genes: WP_015927215.1 or WP_015931717.1 or WP_015932810.1

54. 3-hydroxyacyl-CoA dehydrogenase (3-oxooctadecanoyl-CoA) (HACD8i), EC 1.1.1.35
   (S)-3-Hydroxyoctadecanoyl-CoA + NAD+ => 3-Oxooctadecanoyl-CoA + H+ + NADH  (cytosol)
   Genes: WP_043749423.1

Genes: WP_015929689.1, WP_015929945.1, WP_015931278.1, WP_015931697.1, WP_015931894.1, WP_043749977.1, WP_015928306.1, WP_015931099.1, WP_015932460.1, WP_015932461.1, WP_015927396.1, WP_015927904.1, WP_015929467.1, WP_015930200.1, WP_015931695.1, WP_015931891.1, WP_015931892.1, WP_015933115.1, WP_015927136.1, WP_015929412.1, WP_015933378.1, WP_012333004.1, WP_015927135.1, WP_015927137.1, WP_015929413.1, WP_015927540.1, WP_015929399.1, WP_015929886.1, WP_015932809.1, WP_043749423.1, WP_015926912.1, WP_015931893.1, WP_083786297.1, WP_015927215.1, WP_015931717.1, WP_015932810.1, WP_015928039.1, WP_015934168.1, WP_015930518.1, WP_015929414.1, WP_015929757.1, WP_015928318.1